One subsystem of 78355.7 (emmamglass/ProbioticsAndWomensHealth), a genome-scale metabolic model of Streptomyces somaliensis: 10 reactions and 26 genes.
The model file names no subsystems; reactions are grouped by the subsystem or pathway that their identifiers have in BiGG, VMH, KEGG or MetaCyc, so a group may be only a fragment of its pathway.
Gene identifiers with a prefix, such as srn:A4G23_01129, appear to be sequence matches in KEGG and can belong to other species.

1. Succinyl-Coa:2,3,4,5-Tetrahydropyridine-2,6-Dicarboxylate N-Succinyltransferase, EC 2.3.1.117
   tetrahydrodipicolinate + H2O + Succinyl-CoA <=> N-Succinyl-L-2-amino-6-oxopimelate + CoA  (cytosol)
   Genes: srn:A4G23_01129 or slau:SLA_1436

2. N-Succinyl-L-2,6-Diaminoheptanedioate:2-Oxoglutarate Amino-Transferase, EC 2.6.1.17
   2-Oxoglutarate + N-Succinyl-L-2,6-diaminopimelate <=> L-Glutamate + N-Succinyl-L-2-amino-6-oxopimelate  (cytosol)
   Genes: salj:SMD11_3597 or srn:A4G23_02942 or srn:A4G23_00817

3. 2-Aminoadipic Aminotransferase, EC 2.6.1.39
   2-Oxoglutarate + L-2-Aminoadipate <=> 2-Oxoadipate + L-Glutamate  (cytosol)
   Genes: pstg:E8M01_06950 or kbs:EPA93_25850 or dfg:B0537_08985 or dai:Desaci_2415 or brr:C1N80_14160 or dml:Dmul_28110 or salf:SMD44_08471 or sti:Sthe_2225 or shy:SHJG_1715

4. N-Succinyl-LL-2,6-diaminoheptanedioate amidohydrolase, EC 3.5.1.18
   N-Succinyl-L-2,6-diaminopimelate + H2O <=> LL-2,6-Diaminopimelate + Succinate  (cytosol)
   Genes: nmo:Nmlp_2332 or hra:EI982_05290 or amyc:CU254_17075

5. DAPE, EC 5.1.1.7
   LL-2,6-Diaminopimelate <=> meso-2,6-Diaminopimelate  (cytosol)
   Genes: slau:SLA_5657

6. DAP-decarboxylase, EC 4.1.1.20
   meso-2,6-Diaminopimelate + H+ => L-Lysine + CO2  (cytosol)
   Genes: caer:CSV91_01285 or cfn:CFAL_00280 or srn:A4G23_03944

7. N6-(L-1,3-Dicarboxypropyl)-L-Lysine:Nad+ Oxidoreductase (L-Lysine-Forming), EC 1.5.1.7
   Saccharopine + H2O + NAD <=> NADH + 2-Oxoglutarate + L-Lysine + H+  (cytosol)
   Genes: msm:MSMEG_4632

8. UDP-N-acetylmuramoyl-L-alanyl-D-glutamyl-meso-2,6-diaminopimeloyl-D-alanyl-D-alanine synthetase, EC 6.3.2.10, 6.3.2.15
   Ala-Ala + UDP-N-acetylmuramoyl-L-alanyl-D-gamma-glutamyl-meso-2-6-diaminopimelate + ATP <=> UDP-N-acetylmuramoyl-L-alanyl-D-glutamyl-6-carboxy-L-lysyl-D-alanyl- D-alanine + ADP + Phosphate + H+  (cytosol)
   Genes: srn:A4G23_01277 or slac:SKTS_14590 or hmo:HM1_1592

9. (S)-2,3,4,5-tetrahydropyridine-2,6-dicarboxylate:NAD(P)+ oxidoreductase, EC 1.3.1.26
   NAD + tetrahydrodipicolinate <=> Dihydrodipicolinate + NADH + H+  (cytosol)
   Genes: srn:A4G23_04253

10. (S)-2,3,4,5-tetrahydropyridine-2,6-dicarboxylate:NAD(P)+ oxidoreductase, EC 1.3.1.26
   NADP + tetrahydrodipicolinate <=> NADPH + H+ + Dihydrodipicolinate  (cytosol)
   Genes: srn:A4G23_04253

Genes: pstg:E8M01_06950, kbs:EPA93_25850, dfg:B0537_08985, dai:Desaci_2415, brr:C1N80_14160, dml:Dmul_28110, salf:SMD44_08471, sti:Sthe_2225, shy:SHJG_1715, srn:A4G23_01129, slau:SLA_1436, nmo:Nmlp_2332, hra:EI982_05290, amyc:CU254_17075, srn:A4G23_01277, slac:SKTS_14590, hmo:HM1_1592, caer:CSV91_01285, cfn:CFAL_00280, srn:A4G23_03944, salj:SMD11_3597, srn:A4G23_02942, srn:A4G23_00817, slau:SLA_5657, srn:A4G23_04253, msm:MSMEG_4632

Subsystem: Lysine biosynthesis